One subsystem of EMBL GEMs Actibacterium mucosum KCTC 23349, a genome-scale metabolic model of Actibacterium mucosum KCTC 23349: 15 reactions and 10 genes.
The model file names no subsystems; reactions are grouped by the subsystem or pathway that their identifiers have in BiGG, VMH, KEGG or MetaCyc, so a group may be only a fragment of its pathway.

reaction | equation | compartment | EC | gene rule | PMID
3-deoxy -D-manno-octulosonic -acid 8-phosphate synthase | D-Arabinose 5-phosphate + H2O + Phosphoenolpyruvate -> 3-Deoxy-D-manno-octulosonate 8-phosphate + Phosphate | cytosol | 2.5.1.55 | WP_035256336.1 | -
3-deoxy-manno-octulosonate-8-phosphatase | H2O + 3-Deoxy-D-manno-octulosonate 8-phosphate -> 3-Deoxy-D-manno-2-octulosonate + Phosphate | cytosol | 3.1.3.45 | - | -
3-deoxy-manno-octulosonate cytidylyltransferase | CTP + 3-Deoxy-D-manno-2-octulosonate -> CMP-3-deoxy-D-manno-octulosonate + Diphosphate | cytosol | 2.7.7.38 | WP_035255598.1 | -
3-deoxy-D-manno-octulosonic acid transferase | CMP-3-deoxy-D-manno-octulosonate + 2,3,2'3'-Tetrakis(beta-hydroxymyristoyl)-D-glucosaminyl-1,6-beta-D-glucosamine 1,4'-bisphosphate -> CMP + H+ + KDO-lipid IV(A) | cytosol | 2.4.99.12 | WP_051587833.1 or WP_081805444.1 | -
3-deoxy-D-manno-octulosonic acid transferase | CMP-3-deoxy-D-manno-octulosonate + KDO-lipid IV(A) -> CMP + H+ + KDO(2)-lipid IV(A) | cytosol | 2.4.99.13 | WP_051587833.1 or WP_081805444.1 | -
Galactosyltransferase LPS O antigen biosynthesis | Undecaprenyl phosphate + UDPgalactose -> UMP + Undecaprenyl-diphosphate-galactose | cytosol | - | - | -
Rhamnosyl transferase LPS O antigen biosynthesis | DTDP-L-rhamnose + Undecaprenyl-diphosphate-galactose -> DTDP + H+ + Undecaprenyl-diphosphate-galactose-rhamnose | cytosol | - | - | -
Mannosyl transferase LPS O antigen biosynthesis | GDP-D-mannose + Undecaprenyl-diphosphate-galactose-rhamnose -> GDP + H+ + Undecaprenyl-diphosphate-galactose-rhamnose-mannose | cytosol | - | - | -
Abequosyl transferase LPS O antigen biosynthesis | Undecaprenyl-diphosphate-galactose-rhamnose-mannose + CDP-abequose -> CDP + H+ + Undecaprenyl diphosphate galactose-rhamnose-mannose-abequose | cytosol | - | - | -
UDP-N-acetylglucosamine acyltransferase | (R)-3-Hydroxytetradecanoyl-[acyl-carrier protein] + UDP-N-acetyl-D-glucosamine <-> Acyl carrier protein + UDP-3-O-(3-hydroxytetradecanoyl)-N-acetylglucosamine | cytosol | 2.3.1.129 | WP_035257274.1 or (WP_035256725.1 and WP_035257274.1) | -
UDP-3-O-acetylglucosamine deacetylase | H2O + UDP-3-O-(3-hydroxytetradecanoyl)-N-acetylglucosamine -> Acetate + UDP-3-O-(3-hydroxytetradecanoyl)-D-glucosamine | cytosol | 3.5.1.108 | WP_035259879.1 | -
UDP-3-O-(3-hydroxymyristoyl)glucosamine acyltransferase | (R)-3-Hydroxytetradecanoyl-[acyl-carrier protein] + UDP-3-O-(3-hydroxytetradecanoyl)-D-glucosamine -> Acyl carrier protein + H+ + UDP-2,3-bis(3-hydroxytetradecanoyl)glucosamine | cytosol | 2.3.1.191 | WP_035257318.1 | -
Lipid A disaccaride synthase | 2,3-Bis(3-hydroxytetradecanoyl)-beta-D-glucosaminyl 1-phosphate + UDP-2,3-bis(3-hydroxytetradecanoyl)glucosamine -> H+ + Lipid A Disaccharide + UDP | cytosol | 2.4.1.182 | WP_081805422.1 | -
Tetraacyldisaccharide 4'kinase | ATP + Lipid A Disaccharide -> ADP + H+ + 2,3,2'3'-Tetrakis(beta-hydroxymyristoyl)-D-glucosaminyl-1,6-beta-D-glucosamine 1,4'-bisphosphate | cytosol | 2.7.1.130 | WP_035255796.1 | -
UDP-sugar hydrolase | H2O + UDP-2,3-bis(3-hydroxytetradecanoyl)glucosamine -> 2 H+ + 2,3-Bis(3-hydroxytetradecanoyl)-beta-D-glucosaminyl 1-phosphate + UMP | cytosol | 3.6.1.54 | - | -

Genes: WP_035255598.1, WP_035256336.1, WP_081805422.1, WP_051587833.1, WP_081805444.1, WP_035255796.1, WP_035257318.1, WP_035257274.1, WP_035256725.1, WP_035259879.1

Subsystem: Lipopolysaccharide Biosynthesis / Recycling